Reactions with no subsystem in Bacteroides uniformis ERR2230141
Subsystem of AGORA2 Bacteroides uniformis ERR2230141, a genome-scale metabolic model of Bacteroides uniformis ERR2230141, version 2.01. It holds 12 reactions and 3 genes.

1. ATP synthase (four protons for one ATP), periplasmatic (ATPS4pp)
   ADP [cytosol] + 4 H+ [periplasm] + phosphate [cytosol] -> ATP [cytosol] + H2O [cytosol] + 3 H+ [cytosol]

2. cytochrome oxidase bd (ubiquinol-8: 2 protons), periplasmatic (CYTBDpp)
   2 H+ [cytosol] + 0.5 O2 [cytosol] + Ubiquinol-8 [cytosol] -> H2O [cytosol] + 2 H+ [periplasm] + Ubiquinone-8 [cytosol]

3. hydrogen:ferredoxin oxidoreductase (HYD4), EC 1.12.7.2
   Reduced ferredoxin -> Oxidized ferredoxin + Hydrogen  (cytosol)

4. hydrogenase (ubiquinone-8: 2 protons), periplasmatic (HYD1pp)
   Hydrogen [cytosol] + 2 H+ [cytosol] + Ubiquinone-8 [cytosol] -> 2 H+ [periplasm] + Ubiquinol-8 [cytosol]

5. NADH dehydrogenase (ubiquinone-8 ) (NADH5), EC 1.6.5.3
   H+ + NADH + Ubiquinone-8 -> NAD+ + Ubiquinol-8  (cytosol)
   Genes: ERR2230141.contigs.RAST.CDS.2206 or ERR2230141.contigs.RAST.CDS.1844

6. NADH dehydrogenase (ubiquinone-8 & 3.5 protons), periplasmatic (NADH6pp)
   4.5 H+ [cytosol] + NADH [cytosol] + Ubiquinone-8 [cytosol] -> 3.5 H+ [periplasm] + NAD+ [cytosol] + Ubiquinol-8 [cytosol]

7. NADH dehydrogenase (demethylmenaquinone-8 & 0 protons) (NADH9), EC 1.6.5.3
   2-Demethylmenaquinone 8 + H+ + NADH -> 2-Demethylmenaquinol 8 + NAD+  (cytosol)
   Genes: ERR2230141.contigs.RAST.CDS.2206 or ERR2230141.contigs.RAST.CDS.1844

8. Nitrate reductase (Ubiquinol-8), periplasmatic (NO3R1pp)
   2 H+ [cytosol] + Nitrate [cytosol] + Ubiquinol-8 [cytosol] -> H2O [cytosol] + 2 H+ [periplasm] + Nitrite [cytosol] + Ubiquinone-8 [cytosol]

9. Cytochrome c nitrite reductase (NTRIR5), EC 1.7.2.2
   6 Ferricytochrome c + 2 H2O + Ammonium <-> 6 Ferrocytochrome C + 8 H+ + Nitrite  (cytosol)
   Genes: ERR2230141.contigs.RAST.CDS.1731

10. cytochrome oxidase bd (menaquinol-8: 2 protons), periplasmatic (CYTBD2pp)
   2 H+ [cytosol] + Menaquinol 8 [cytosol] + 0.5 O2 [cytosol] -> H2O [cytosol] + 2 H+ [periplasm] + Menaquinone 8 [cytosol]

11. NADH dehydrogenase (menaquinone-8 & 0 protons) (NADH10), EC 1.6.5.3
   H+ + Menaquinone 8 + NADH -> Menaquinol 8 + NAD+  (cytosol)
   Genes: ERR2230141.contigs.RAST.CDS.1844 or ERR2230141.contigs.RAST.CDS.2206

12. bio1
   0.0030965 10-Formyltetrahydrofolate + 0.0030965 2-Demethylmenaquinone 8 + 0.0030965 5-Methyltetrahydrofolate + 0.0030965 acyl carrier protein + 0.025011 Peptidoglycan polymer (n subunits) + 0.0030965 Adenosylcobalamin + 0.42793 L-alanine + 0.0030965 S-Adenosyl-L-methionine + 0.2467 L-arginine + 0.20083 L-asparagine + 0.20083 L-aspartate + 40.1102 ATP + 0.0030965 calcium(2+) + 0.0030965 Chloride + 0.010648 cardiolipin (tetraoctadecanoyl, n-C18:0) + 0.010648 cardiolipin (14-methyl-hexadecanoyl, anteiso-C17) + 0.010648 cardiolipin (15-methyl-hexadecanoyl, iso-C17) + 0.0030965 CoA + 0.0030965 Co2+ + 0.025011 core oligosaccharide lipid A + 0.084104 CTP + 0.0030965 Cu2+ + 0.076147 L-cysteine + 0.017223 dATP + 0.014819 dCTP + 0.014819 dGTP + DNA replication + 0.02504 dTDP-L-rhamnose + 0.017223 dTTP + 0.0030965 FAD + 0.0030965 Fe2+ + 0.0030965 Fe3+ + 0.21909 L-glutamine + 0.21909 L-glutamate + 0.50987 Glycine + 0.0030965 Reduced glutathione + 0.13541 GTP + 35.5403 H2O + 0.079264 L-histidine + 0.2418 L-isoleucine + 0.0030965 potassium + 0.02504 KDO(2)-lipid IV(A) with laurate + 0.37539 L-leucine + 0.28544 L-lysine + 0.1278 L-methionine + 0.0030965 magnesium + 0.0030965 Mn2+ + 0.0030965 Menaquinone 8 + 0.0030965 NAD+ + 0.0030965 NADP+ + 0.010648 phosphatidylethanolamine (dioctadecanoyl, n-C18:0) + 0.010648 Phosphatidylethanolamine (14-methyl-hexadecanoyl, anteiso-C17) + 0.010648 Phosphatidylethanolamine (15-methyl-hexadecanoyl, iso-C17) + 0.010648 Phosphatidylglycerol (dioctadecanoyl, n-C18:0) + 0.010648 Phosphatidylglycerol (14-methyl-hexadecanoyl, anteiso-C17) + 0.010648 Phosphatidylglycerol (15-methyl-hexadecanoyl, iso-C17) + 0.15452 L-phenylalanine + 0.0030965 Protoheme + 0.18435 L-proline + Protein biosynthesis + 0.0030965 Putrescine + 0.0030965 Pyridoxal 5-phosphate + 0.0030965 Ubiquinone-8 + 0.0030965 Riboflavin + RNA transcription + 0.17946 L-serine + 0.0030965 Siroheme + 0.0030965 sulfate + 0.0030965 Spermidine + 0.0030965 5,6,7,8-Tetrahydrofolate + 0.0030965 Thiamine diphosphate + 0.21107 L-threonine + 0.047202 L-tryptophan + 0.12068 L-tyrosine + 0.025011 Undecaprenyl diphosphate + 0.090832 UTP + 0.35223 L-valine + 0.0030965 Zinc -> 0.025011 Peptidoglycan polymer (n-1 subunits) + 40 ADP + 0.0030965 apoprotein + Produced biomass + 0.0030965 Cobinamide + 0.0030965 5,6-Dimethylbenzimidazole + 40 H+ + 39.9969 phosphate + 0.4846 Diphosphate  (cytosol)

Genes: ERR2230141.contigs.RAST.CDS.1844, ERR2230141.contigs.RAST.CDS.2206, ERR2230141.contigs.RAST.CDS.1731